One subsystem of 1206721.4 (emmamglass/ProbioticsAndWomensHealth), a genome-scale metabolic model of Nocardia asiatica NBRC 100129: 11 reactions and 2 genes.
The model file names no subsystems; reactions are grouped by the subsystem or pathway that their identifiers have in BiGG, VMH, KEGG or MetaCyc, so a group may be only a fragment of its pathway.
The model names genes by KEGG entries, such as hch:HCH_01597. These are probably homologs, not this organism's own genes.

reaction | equation | compartment | EC | gene rule | PMID
5alpha-cholest-7-en-3beta-ol, NAD(P)H:oxygen 5-oxidoreductase | Episterol + NADP <=> 5-Dehydroepisterol + NADPH + H+ | cytosol | 1.14.21.6 | hch:HCH_01597 | -
R07491 | Episterol <=> 2 H+ + 5-Dehydroepisterol | cytosol | 1.14.21.6, 1.3.3.- | hch:HCH_01597 | -
rxn07317 | delta7-Avenasterol <=> 5-Dehydroavenasterol + 2 H+ | cytosol | 1.14.21.6 | hch:HCH_01597 | -
Delta7-Sterol-C5(6)-Desaturase | Lathosterol + NADPH + O2 + H+ => Provitamin D3 + 2 H2O + NADP | cytosol | 1.14.21.6 | hch:HCH_01597 | -
rxn11682 | 7-Dehydrodesmosterol + NADPH + H+ <=> NADP + Provitamin D3 | cytosol | 1.3.1.72 | blag:BLTE_05860 | -
rxn07319 | Isofucosterol + NADPH + H+ <=> Sitosterol + NADP | cytosol | 1.3.1.72 | blag:BLTE_05860 | -
lanosterol delta24-reductase | NADPH + H+ + Lanosterol <=> 24,25-Dihydrolanosterol + NADP | cytosol | 1.3.1.72 | blag:BLTE_05860 | -
RXN66-28 | Desmosterol + NADPH + H+ <=> NADP + Cholesterol | cytosol | 1.3.1.72 | blag:BLTE_05860 | -
R07493 | 24-Methylenecholesterol + NADPH + H+ <=> Campesterol + NADP | cytosol | 1.3.1.72 | blag:BLTE_05860 | -
rxn03007 | Zymostenol + NADP <=> Zymosterol + NADPH + H+ | cytosol | 1.3.1.72 | blag:BLTE_05860 | -
rxn11681 | 14-Demethyllanosterol + NADPH + H+ <=> 4,4-Dimethyl-5alpha-cholesta-8-en-3beta-ol + NADP | cytosol | 1.3.1.72 | blag:BLTE_05860 | -

Genes: hch:HCH_01597, blag:BLTE_05860

Subsystem: Steroid biosynthesis